Pathway: Pyruvate metabolism - Mytilus californianus (California mussel)
KEGG pathway mcaf00620
Organism: Mytilus californianus (California mussel) (Eukaryotes > Animals > other Protostomes > Mollusks)
The steps and any description are KEGG's general ones. This genome's genes are matched to them by orthology.
Class: Metabolism > Carbohydrate metabolism

## Pyruvate oxidation, pyruvate => acetyl-CoA (module M00307, complete in this genome)
(1) Pyruvate + Thiamin diphosphate => 2-(alpha-Hydroxyethyl)thiamine diphosphate. Pyruvate + Thiamin diphosphate <=> 2-(alpha-Hydroxyethyl)thiamine diphosphate + CO2 (R00014, EC 1.2.4.1). Catalysed by pyruvate dehydrogenase E1 component subunit alpha: 127726578; pyruvate dehydrogenase E1 component subunit beta: 127726380.
(2) 2-(alpha-Hydroxyethyl)thiamine diphosphate + Enzyme N6-(lipoyl)lysine <=> [Dihydrolipoyllysine-residue acetyltransferase] S-acetyldihydrolipoyllysine + Thiamin diphosphate (R03270, EC 1.2.4.1). Catalysed by pyruvate dehydrogenase E1 component subunit alpha: 127726578; pyruvate dehydrogenase E1 component subunit beta: 127726380.
(3) [Dihydrolipoyllysine-residue acetyltransferase] S-acetyldihydrolipoyllysine <=> Acetyl-CoA + Enzyme N6-(dihydrolipoyl)lysine. Acetyl-CoA + Enzyme N6-(dihydrolipoyl)lysine <=> CoA + [Dihydrolipoyllysine-residue acetyltransferase] S-acetyldihydrolipoyllysine (R02569, EC 2.3.1.12). Catalysed by pyruvate dehydrogenase E2 component (dihydrolipoyllysine-residue acetyltransferase): 127723164.
* Alternative to steps 1-3: Pyruvate => Acetyl-CoA. Pyruvate + CoA + NAD+ <=> Acetyl-CoA + CO2 + NADH + H+ (R00209, EC 1.2.1.104). Catalysed by pyruvate dehydrogenase E1 component subunit alpha: 127726578; pyruvate dehydrogenase E1 component subunit beta: 127726380; dihydrolipoyl dehydrogenase: 127702260; pyruvate dehydrogenase E2 component (dihydrolipoyllysine-residue acetyltransferase): 127723164.
(4) Enzyme N6-(dihydrolipoyl)lysine <=> Enzyme N6-(lipoyl)lysine. Enzyme N6-(dihydrolipoyl)lysine + NAD+ <=> Enzyme N6-(lipoyl)lysine + NADH + H+ (R07618, EC 1.8.1.4). Catalysed by dihydrolipoyl dehydrogenase: 127702260.

## Further reactions
* (S)-Malate <=> Pyruvate + CO2. (S)-Malate + NADP+ <=> Pyruvate + CO2 + NADPH + H+ (R00216, EC 1.1.1.40). Catalysed by malate dehydrogenase (oxaloacetate-decarboxylating)(NADP+): 127724452, 127724587.
* Oxaloacetate <=> (S)-Malate. (S)-Malate + NAD+ <=> Oxaloacetate + NADH + H+ (R00342, EC 1.1.1.37). Catalysed by malate dehydrogenase: 127698818; malate dehydrogenase: 127710829, 127712698.
* Phosphoenolpyruvate => Pyruvate. ATP + Pyruvate <=> ADP + Phosphoenolpyruvate (R00200, EC 2.7.1.40). Catalysed by pyruvate kinase: 127731718, 127737293.
* Acetyl phosphate => Acetate. Acetyl phosphate + H2O <=> Acetate + Orthophosphate (R00317, EC 3.6.1.7). Catalysed by acylphosphatase: 127698768, 127698997.
* Acetate <=> Acetyl adenylate. ATP + Acetate <=> Diphosphate + Acetyl adenylate (R00316, EC 6.2.1.1). Catalysed by acetyl-CoA synthetase: 127698940, 127733950.
* Acetyl adenylate <=> Acetyl-CoA. Acetyl adenylate + CoA <=> AMP + Acetyl-CoA (R00236, EC 6.2.1.1). Catalysed by acetyl-CoA synthetase: 127698940, 127733950.
* Acetyl-CoA => Acetoacetyl-CoA. 2 Acetyl-CoA <=> CoA + Acetoacetyl-CoA (R00238, EC 2.3.1.9). Catalysed by acetyl-CoA C-acetyltransferase: 127726554.
* Pyruvate => Oxaloacetate. ATP + Pyruvate + HCO3- <=> ADP + Orthophosphate + Oxaloacetate (R00344, EC 6.4.1.1). Catalysed by pyruvate carboxylase: 127732710.
* Acetyl-CoA => Malonyl-CoA. ATP + Acetyl-CoA + HCO3- <=> ADP + Orthophosphate + Malonyl-CoA (R00742, EC 6.4.1.2). Catalysed by acetyl-CoA carboxylase / biotin carboxylase 1: 127725284.
* (R)-Lactate => Pyruvate. (R)-Lactate + 2 Ferricytochrome c <=> Pyruvate + 2 Ferrocytochrome c + 2 H+ (R00197, EC 1.1.2.4). Catalysed by D-lactate dehydrogenase (cytochrome): 127702523.
* Phosphoenolpyruvate => Pyruvate. Nucleoside triphosphate + Pyruvate <=> NDP + Phosphoenolpyruvate (R02320, EC 2.7.1.40). Catalysed by pyruvate kinase: 127731718, 127737293.
* Oxaloacetate <=> Phosphoenolpyruvate. GTP + Oxaloacetate <=> GDP + Phosphoenolpyruvate + CO2 (R00431, EC 4.1.1.32). Catalysed by phosphoenolpyruvate carboxykinase (GTP): 127702344, 127702961.
* Oxaloacetate <=> Phosphoenolpyruvate. ITP + Oxaloacetate <=> IDP + Phosphoenolpyruvate + CO2 (R00726, EC 4.1.1.32). Catalysed by phosphoenolpyruvate carboxykinase (GTP): 127702344, 127702961.
* (S)-Malate <=> Fumarate. (S)-Malate <=> Fumarate + H2O (R01082, EC 4.2.1.2). Catalysed by fumarate hydratase, class I: 127720494; fumarate hydratase, class II: 127738585.
* Acetaldehyde <=> Acetate. Acetaldehyde + NAD+ + H2O <=> Acetate + NADH + H+ (R00710, EC 1.2.1.3). Catalysed by aldehyde dehydrogenase (NAD+): 127698226, 127726572, 127735829; aldehyde dehydrogenase family 9 member A1: 127731074; aldehyde dehydrogenase family 7 member A1: 127735160.
* Ethanol <=> Acetaldehyde. Ethanol + NAD+ <=> Acetaldehyde + NADH + H+ (R00754, EC 1.1.1.1). Catalysed by S-(hydroxymethyl)glutathione dehydrogenase / alcohol dehydrogenase: 127707438, 127715459, 127715573, 127715574, 127726216, 127736702.
* (R)-S-Lactoylglutathione => (R)-Lactate. (R)-S-Lactoylglutathione + H2O <=> Glutathione + (R)-Lactate (R01736, EC 3.1.2.6). Catalysed by hydroxyacylglutathione hydrolase: 127730661.
* (R)-Lactaldehyde <=> Methylglyoxal. (R)-Lactaldehyde + NAD+ <=> Methylglyoxal + NADH + H+ (R02527, EC 1.1.1.79). Catalysed by glyoxylate/hydroxypyruvate reductase: 127715663, 127717927, 127719484, 127719486.
* (R)-S-Lactoylglutathione <=> Methylglyoxal. (R)-S-Lactoylglutathione <=> Glutathione + Methylglyoxal (R02530, EC 4.4.1.5). Catalysed by lactoylglutathione lyase: 127698237.

## Other genes on the map
* 127705758: pyruvate dehydrogenase protein X component, mitochondrial-like [K13997]
* 127735383: fumarylacetoacetate hydrolase domain-containing protein 2-like [K29029; EC 5.3.2.2]

## Modules complete in this genome
* Pyruvate oxidation, pyruvate => acetyl-CoA (M00307)
